# Novobiocin biosynthesis - Thermoproteus tenax
KEGG pathway ttn00401
Organism: Thermoproteus tenax (Prokaryotes > Archaea > Thermoproteota > Thermoproteus)
Projected from a reference pathway through KEGG orthologs, so not all of it need apply to this organism.
Class: Metabolism > Biosynthesis of other secondary metabolites

[Reactions]
* L-Tyrosine <=> 3-(4-Hydroxyphenyl)pyruvate. L-Tyrosine + 2-Oxoglutarate <=> 3-(4-Hydroxyphenyl)pyruvate + L-Glutamate (R00734, EC 2.6.1.1, 2.6.1.9). Catalysed by aspartate aminotransferase: aspC (TTX_0849), aspB-2 (TTX_1750); histidinol-phosphate aminotransferase: hisC (TTX_0780).
* Prephenate => 3-(4-Hydroxyphenyl)pyruvate. Prephenate + NAD+ <=> 3-(4-Hydroxyphenyl)pyruvate + CO2 + NADH + H+ (R01728, EC 1.3.1.12). Catalysed by prephenate dehydrogenase: TTX_1729.
